Pyrimidine salvage in Plautia stali symbiont

Genome GCA_000180175.2 (Gammaproteobacteria); 10 of 11 orthologous groups present.

- Cdd, Cytidine deaminase (COG0295; EC 3.5.4.5): E05_24280 (BAN97194.1, 298 aa)
- SsnA, Cytosine deaminase (COG0402; EC 3.5.4.1): E05_09450 (BAN95711.1, 186 aa), E05_09460 (BAN95712.1, 319 aa), E05_26480 (BAN97414.1, 409 aa), E05_38140 (BAN98580.1, 262 aa), E05_41140 (BAN98880.1, 427 aa), E05_42370 (BAN99003.1, 236 aa), E05_42380 (BAN99004.1, 193 aa)
- Upp, Uracil phosphoribosyltransferase (COG0035; EC 2.4.2.9): E05_26280 (BAN97394.1, 208 aa)
- Udk, Uridine kinase (COG0572; EC 2.7.1.48): E05_49890 (BAN99755.1, 212 aa)
- DeoA, Thymidine phosphorylase (COG0213; EC 2.4.2.4): E05_50720 (BAN99838.1, 440 aa)
- NrdB, Ribonucleotide reductase beta subunit (COG0208; EC 1.17.4.1): E05_23510 (BAN97117.1, 376 aa), E05_33030 (BAN98069.1, 319 aa)
- NrdA, Ribonucleotide reductase alpha subunit (COG0209; EC 1.17.4.1): E05_23520 (BAN97118.1, 761 aa), E05_33040 (BAN98070.1, 497 aa), E05_33050 (BAN98071.1, 192 aa)
- Tdk, Thymidine kinase (COG1435; EC 2.7.1.21): E05_15900 (BAN96356.1, 206 aa)
- Udp, Uridine phosphorylase (COG2820; EC 2.4.2.3): E05_20320 (BAN96798.1, 273 aa)
- URH1, Pyrimidine-specific ribonucleoside hydrolase (COG1957; EC 3.2.2.8): E05_39890 (BAN98755.1, 117 aa)
Not found in this genome: PyrR (COG2065)
